Organism: Magnolia biondii
Source: MapMan bin assignment (PLAZA 5.0)

Genes assigned to this bin (1):
- MBI03_g11129_MAGBIO

MapMan bin: Enzyme classification > EC_1 oxidoreductases > EC_1.7 oxidoreductase acting on other nitrogenous compound as donor
Identifier: 50.1.7
Parent bin: Enzyme classification > EC_1 oxidoreductases
